Fatty acid biosynthesis in Capnocytophaga ochracea DSM 7271

Class: Lipid metabolism. Proteins placed by automatic annotation (unreviewed entries).

Member: beta-ketoacyl-[acyl-carrier-protein] synthase III (EC 2.3.1.180). Genes: fabH (Coch_0031, C7M4G7), fabH (Coch_0459, C7M6N4)
  malonyl-[ACP] + acetyl-CoA + H(+) = 3-oxobutanoyl-[ACP] + CO2 + CoA [RHEA:12080]
Member: 3-oxoacyl-[acyl-carrier-protein] reductase (EC 1.1.1.100). Genes: Coch_1503 (C7M6S3)
  a (3R)-hydroxyacyl-[ACP] + NADP(+) = a 3-oxoacyl-[ACP] + NADPH + H(+) [RHEA:17397]
Member: beta-ketoacyl-[acyl-carrier-protein] synthase I (EC 2.3.1.41); beta-ketoacyl-[acyl-carrier-protein] synthase II (EC 2.3.1.179). Genes: Coch_1320 (C7M5G3)
  a fatty acyl-[ACP] + malonyl-[ACP] + H(+) = a 3-oxoacyl-[ACP] + holo-[ACP] + CO2 [RHEA:22836]
  (9Z)-hexadecenoyl-[ACP] + malonyl-[ACP] + H(+) = 3-oxo-(11Z)-octadecenoyl-[ACP] + holo-[ACP] + CO2 [RHEA:55040]
Other members. Genes: Coch_0030 (C7M4G6), acpP (Coch_1319, C7M5G2), acpP (Coch_0550, C7M7F1)
